One subsystem of 2686092.3 (emmamglass/ProbioticsAndWomensHealth), a genome-scale metabolic model of Halobacillus ihumii: 15 reactions and 12 genes.
The model file names no subsystems; reactions are grouped by the subsystem or pathway that their identifiers have in BiGG, VMH, KEGG or MetaCyc, so a group may be only a fragment of its pathway.
Identifiers like vne:CFK40_09495 are KEGG genes, often of other species, which seem to stand in for this genome's matching genes.

- 5-Formyltetrahydrofolate + ATP -> 5-10-Methenyltetrahydrofolate + ADP + Phosphate in the cytosol. 5-Formyltetrahydrofolate Cyclo-Ligase (EC 6.3.3.2), encoded by vne:CFK40_09495 or lpil:LIP_0154.
- 2 H+ + Tetrahydrofolate + N-Formyl-GAR <-> GAR + H2O + 5-10-Methenyltetrahydrofolate in the cytosol. N2-Formyl-N1-(5-phospho-D-ribosyl)glycinamide formyltransferase (EC 2.1.2.2), encoded by hmn:HM131_17850.
- H+ + 10-Formyltetrahydrofolate <-> H2O + 5-10-Methenyltetrahydrofolate in the cytosol. Methenyltetrahydrofolate Cyclohydrolase (EC 3.5.4.9), encoded by hmn:HM131_09730.
- NADPH + 5-10-Methenyltetrahydrofolate <-> NADP + 5-10-Methylenetetrahydrofolate in the cytosol. Methylenetetrahydrofolate Dehydrogenase (Nadp+) (EC 1.5.1.5), encoded by hmn:HM131_09730.
- 5-10-Methylenetetrahydrofolate + NADH + H+ <-> NAD + 5-Methyltetrahydrofolate in the cytosol. 5-Methyltetrahydrofolate:Nad+ Oxidoreductase (EC 1.5.1.20), encoded by bbar:RHAL1_02630 or sags:SaSA20_1663.
- NADPH + H+ + 5-10-Methylenetetrahydrofolate <-> NADP + 5-Methyltetrahydrofolate in the cytosol. 5,10-methylenetetrahydrofolate reductase (FADH)-(NADP) (EC 1.5.1.20), encoded by bbar:RHAL1_02630 or sags:SaSA20_1663.
- H+ + 5-Formyltetrahydrofolate -> H2O + 5-10-Methenyltetrahydrofolate in the cytosol. RXN-6321 (EC 2.1.2.10), encoded by hli:HLI_19345.
- Formate + ATP + Tetrahydrofolate <-> ADP + Phosphate + 10-Formyltetrahydrofolate in the cytosol. Formate--Tetrahydrofolate Ligase (EC 6.3.4.3), encoded by hmn:HM131_10835 or asac:ATHSA_0965.
- L-Methionyl-tRNA + 10-Formyltetrahydrofolate <-> N-Formylmethionyl-tRNA + H+ + Tetrahydrofolate in the cytosol. 10-Formyltetrahydrofolate:L-methionyl-tRNA N-formyltransferase (EC 2.1.2.9), encoded by eat:EAT1b_2867 or hli:HLI_01995.
- Folate + 2 NADPH + 2 H+ <-> 2 NADP + Tetrahydrofolate in the cytosol. 5,6,7,8-Tetrahydrofolate:Nadp+ Oxidoreductase (EC 1.5.1.3), encoded by hmn:HM131_10855.
- NADP + Tetrahydrofolate <-> NADPH + H+ + Dihydrofolate in the cytosol. 5,6,7,8-tetrahydrofolate:NADP+ oxidoreductase (EC 1.5.1.3), encoded by hmn:HM131_10855.
- NAD + Dihydrofolate <-> NADH + H+ + Folate in the cytosol. Dihydrofolate:NAD+ oxidoreductase (EC 1.5.1.3), encoded by hmn:HM131_10855.
- 2 NAD + Tetrahydrofolate <-> 2 NADH + 2 H+ + Folate in the cytosol. 5,6,7,8-Tetrahydrofolate:NAD+ oxidoreductase (EC 1.5.1.3), encoded by hmn:HM131_10855.
- NADP + Dihydrofolate <-> NADPH + H+ + Folate in the cytosol. Dihydrofolate:NADP+ oxidoreductase (EC 1.5.1.3), encoded by hmn:HM131_10855.
- NADH + H+ + Dihydrofolate <-> NAD + Tetrahydrofolate in the cytosol. 5,6,7,8-Tetrahydrofolate:NAD+ oxidoreductase (EC 1.5.1.3), encoded by hmn:HM131_10855.

Genes: vne:CFK40_09495, lpil:LIP_0154, hmn:HM131_10835, asac:ATHSA_0965, eat:EAT1b_2867, hli:HLI_01995, bbar:RHAL1_02630, sags:SaSA20_1663, hmn:HM131_17850, hmn:HM131_10855, hmn:HM131_09730, hli:HLI_19345

Subsystem: One carbon pool by folate